Organism: Zostera marina
Source: MapMan bin assignment (PLAZA 5.0)

Genes assigned to this bin (9):
Zosma06g13380, Zosma06g29910, Zosma15g00020, Zosma15g00040, Zosma660g00020, Zosma748g00020, Zosma748g00040, Zosma925g00020, Zosma925g00050

MapMan bin: Protein biosynthesis > ribosome biogenesis > large ribosomal subunit (LSU) > LSU proteome > component RPL23
Identifier: 17.1.2.1.23
Parent bin: Protein biosynthesis > ribosome biogenesis > large ribosomal subunit (LSU) > LSU proteome
